UDP-N-acetyl-alpha-D-glucosamine biosynthesis in Streptomyces eurocidicus

Class: Nucleotide-sugar biosynthesis. Proteins placed by automatic annotation (unreviewed entries).

Sub-pathway: UDP-N-acetyl-alpha-D-glucosamine from N-acetyl-alpha-D-glucosamine 1-phosphate
Step 1 of 1: UDP-N-acetylglucosamine diphosphorylase (EC 2.7.7.23); glucosamine-1-phosphate N-acetyltransferase (EC 2.3.1.157). Genes: glmU (AF335_23620, A0A2N8NSR3)
  N-acetyl-alpha-D-glucosamine 1-phosphate + UTP + H(+) = UDP-N-acetyl-alpha-D-glucosamine + diphosphate [RHEA:13509]
  alpha-D-glucosamine 1-phosphate + acetyl-CoA = N-acetyl-alpha-D-glucosamine 1-phosphate + CoA + H(+) [RHEA:13725]
